Glyoxylate and dicarboxylate metabolism - Bernardetia litoralis
KEGG pathway fli00630
Organism: Bernardetia litoralis (Prokaryotes > Bacteria > Bacteroidota > Bernardetia)
Projected from a reference pathway through KEGG orthologs, so not all of it need apply to this organism.
Class: Metabolism > Carbohydrate metabolism

## Glyoxylate cycle (module M00012, complete in this genome)
Step 1: Acetyl-CoA + Oxaloacetate <=> Citrate. Citrate + CoA <=> Acetyl-CoA + H2O + Oxaloacetate (R00351, EC 2.3.3.1). Catalysed by citrate synthase: Fleli_0981.
Step 2: Citrate <=> cis-Aconitate. Citrate <=> cis-Aconitate + H2O (R01325, EC 4.2.1.3). Catalysed by aconitate hydratase A / 2-methylisocitrate dehydratase: Fleli_2493.
Step 3: cis-Aconitate <=> Isocitrate. Isocitrate <=> cis-Aconitate + H2O (R01900, EC 4.2.1.3). Catalysed by aconitate hydratase A / 2-methylisocitrate dehydratase: Fleli_2493.
Step 4: Isocitrate => Glyoxylate. Isocitrate <=> Succinate + Glyoxylate (R00479, EC 4.1.3.1). Catalysed by isocitrate/methylisocitrate lyase: Fleli_1793.
Step 5: Acetyl-CoA + Glyoxylate <=> (S)-Malate. (S)-Malate + CoA <=> Acetyl-CoA + H2O + Glyoxylate (R00472, EC 2.3.3.9). Catalysed by malate synthase: Fleli_1794.
Step 6: (S)-Malate <=> Oxaloacetate. (S)-Malate + NAD+ <=> Oxaloacetate + NADH + H+ (R00342, EC 1.1.1.37). Catalysed by malate dehydrogenase: Fleli_1366.

## Propanoyl-CoA metabolism, propanoyl-CoA => succinyl-CoA (module M00741, partly present)
Step 1: Propanoyl-CoA => (S)-Methylmalonyl-CoA. ATP + Propanoyl-CoA + HCO3- <=> ADP + Orthophosphate + (S)-Methylmalonyl-CoA (R01859, EC 6.4.1.3). Catalysed by propionyl-CoA carboxylase beta subunit: Fleli_2133.
Step 2: (S)-Methylmalonyl-CoA => (R)-Methylmalonyl-CoA. (R)-Methylmalonyl-CoA <=> (S)-Methylmalonyl-CoA (R02765, EC 5.1.99.1). Catalysed by methylmalonyl-CoA/ethylmalonyl-CoA epimerase: Fleli_3147.
Step 3: (R)-Methylmalonyl-CoA <=> Succinyl-CoA (R00833, EC 5.4.99.2). Catalysed by methylmalonyl-CoA mutase: Fleli_0025, Fleli_0690.

## Further reactions
  Acetyl-CoA => Acetoacetyl-CoA. 2 Acetyl-CoA <=> CoA + Acetoacetyl-CoA (R00238, EC 2.3.1.9). Catalysed by acetyl-CoA C-acetyltransferase: Fleli_1909.
  Acetoacetyl-CoA => (R)-3-Hydroxybutanoyl-CoA. (R)-3-Hydroxybutanoyl-CoA + NADP+ <=> Acetoacetyl-CoA + NADPH + H+ (R01977, EC 1.1.1.36). Catalysed by acetoacetyl-CoA reductase: Fleli_3186.
  (2S)-Ethylmalonyl-CoA <=> (2R)-Ethylmalonyl-CoA (R09979, EC 5.1.99.1). Catalysed by methylmalonyl-CoA/ethylmalonyl-CoA epimerase: Fleli_3147.
  Glycine => L-Serine. 5,10-Methylenetetrahydrofolate + Glycine + H2O <=> Tetrahydrofolate + L-Serine (R00945, EC 2.1.2.1). Catalysed by glycine hydroxymethyltransferase: Fleli_1473.
  Glycine => Ammonia. Glycine + Tetrahydrofolate + NAD+ <=> 5,10-Methylenetetrahydrofolate + Ammonia + CO2 + NADH + H+ (R01221, EC 1.4.1.27). Catalysed by glycine cleavage system P protein (glycine dehydrogenase): Fleli_3480; dihydrolipoyl dehydrogenase: Fleli_1910, Fleli_3779; glycine cleavage system T protein (aminomethyltransferase): Fleli_3525; glycine cleavage system H protein: Fleli_0668.
  L-Glutamate => L-Glutamine. ATP + L-Glutamate + Ammonia <=> ADP + Orthophosphate + L-Glutamine (R00253, EC 6.3.1.2). Catalysed by glutamine synthetase: Fleli_3454.
  Acetate => Acetyl-CoA. ATP + Acetate + CoA <=> AMP + Diphosphate + Acetyl-CoA (R00235, EC 6.2.1.1). Catalysed by acetyl-CoA synthetase: Fleli_3392.

## Compounds on the reference map, across all species
Oxygen; CO2; Ammonia; Pyruvate; Acetyl-CoA; L-Glutamate; 2-Oxoglutarate; Hydrogen peroxide; Acetate; Oxaloacetate; Glycine; Succinate; Glyoxylate; L-Aspartate; Formate; L-Glutamine; L-Serine; Succinyl-CoA; Propanoyl-CoA; Glycerone phosphate; Butanoyl-CoA; (S)-Malate; Citrate; Glycolate; Hydroxypyruvate; 3-Phospho-D-glycerate; Oxalate; D-Glycerate; Glycolaldehyde; Isocitrate; Oxalyl-CoA; Acetoacetyl-CoA; cis-Aconitate; meso-Tartaric acid; 2-Phospho-D-glycerate; (S)-Methylmalonyl-CoA; Formyl-CoA; Crotonoyl-CoA; Pentanoyl-CoA; (R,R)-Tartaric acid; Dihydroxyfumarate; 2-Phosphoglycolate; 4-Hydroxy-2-oxoglutarate; 2-Hydroxy-3-oxopropanoate; D-Ribulose 1,5-bisphosphate; (R)-Methylmalonyl-CoA; Ethylene glycol; Mesaconate; 3-Ethylmalate; 3-Oxalomalate; 3-Propylmalate; Formyl phosphate; 2-Hydroxy-3-oxoadipate; 2-Hydroxy-3-oxosuccinate; trans-2,3-Epoxysuccinate; (R)-3-Hydroxybutanoyl-CoA; L-threo-3-Methylaspartate; L-Malyl-CoA; Iminoaspartate; L-erythro-3-Methylmalyl-CoA; 2-Methylfumaryl-CoA; N-Formylderivatives; (2S)-Ethylmalonyl-CoA; (2S)-Methylsuccinyl-CoA; D-erythro-3-Hydroxyaspartate; (2R)-Ethylmalonyl-CoA; D-Ribulose 1-phosphate

## Modules complete in this genome
  Glyoxylate cycle (M00012)
  Glycine cleavage system (M00621)

## Related pathways
  Glycolysis / Gluconeogenesis; Citrate cycle (TCA cycle); Pentose phosphate pathway; Ascorbate and aldarate metabolism; Fatty acid degradation; Purine metabolism; Alanine, aspartate and glutamate metabolism; Glycine, serine and threonine metabolism; Cysteine and methionine metabolism; Pyruvate metabolism; Carbon fixation by Calvin cycle; Vitamin B6 metabolism; Nitrogen metabolism
